Phosphatidylinositol signaling pathway in Vireo altiloquus

Class: Signal transduction. Proteins placed by automatic annotation (unreviewed entries).

Member. Genes: Inpp4a (VIRALT_R01008, A0A7K5L5B9)
  1D-myo-inositol 1,3,4-trisphosphate + H2O = 1D-myo-inositol 1,3-bisphosphate + phosphate [RHEA:43392]
  1D-myo-inositol 3,4-bisphosphate + H2O = 1D-myo-inositol 3-phosphate + phosphate [RHEA:43388]
